Lanosterol biosynthesis in Hanseniaspora opuntiae

Class: Terpene metabolism. Proteins placed by automatic annotation (unreviewed entries).

Sub-pathway: lanosterol from farnesyl diphosphate
Step 1 of 3: squalene synthase (EC 2.5.1.21). Genes: AWRI3578_g3460 (A0A1E5R6B2)
  2 (2E,6E)-farnesyl diphosphate + NADH + H(+) = squalene + 2 diphosphate + NAD(+) [RHEA:32299]
  2 (2E,6E)-farnesyl diphosphate + NADPH + H(+) = squalene + 2 diphosphate + NADP(+) [RHEA:32295]
Step 2 of 3: squalene monooxygenase (EC 1.14.14.17). Genes: AWRI3578_g483 (A0A1E5RXD0)
  squalene + reduced [NADPH--hemoprotein reductase] + O2 = (S)-2,3-epoxysqualene + oxidized [NADPH--hemoprotein reductase] + H2O + H(+) [RHEA:25282]
